Protein ubiquitination in Pseudoatta argentina

Class: Protein modification. Proteins placed by automatic annotation (unreviewed entries).

Member: non-specific serine/threonine protein kinase (EC 2.7.11.1). Genes: Dcaf1 (G6Z78_0012601, A0A836JCD5)
  L-seryl-[protein] + ATP = O-phospho-L-seryl-[protein] + ADP + H(+) [RHEA:17989]
  L-threonyl-[protein] + ATP = O-phospho-L-threonyl-[protein] + ADP + H(+) [RHEA:46608]
Other members. Genes: Smurf (G6Z78_0002714, A0A836E5J7), Rnf41 (G6Z78_0009372, A0A836EF11), Ipp (G6Z78_0007213, A0A836EFX0), Syvn1a (G6Z78_0000831, A0A836EGL6), Cblbb (G6Z78_0001198, A0A836EHH2), Klhl5 (G6Z78_0005102, A0A836EHY1), Crbn (G6Z78_0012485, A0A836EI78), Fbxo43 (G6Z78_0006220, A0A836EJZ6), Ubr2 (G6Z78_0012427, A0A836EL45), Fsn (G6Z78_0004746, A0A836ENY9), Trip12 (G6Z78_0010376, A0A836EVI8), Hecw2 (G6Z78_0008478, A0A836EZB8), Prpf19 (G6Z78_0008443, A0A836EZM2), Ubr3 (G6Z78_0003043, A0A836EZV6), Sh3rf3 (G6Z78_0004389, A0A836F0T7), Huwe1 (G6Z78_0006994, A0A836F1G1), Keap1 (G6Z78_0001808, A0A836F3F5), Rnf185 (G6Z78_0008469, A0A836F3N0), Mylip (G6Z78_0002360, A0A836F543), Cbl (G6Z78_0001197, A0A836F8X5), Ube4a (G6Z78_0009362, A0A836FA80), Rnf2 (G6Z78_0001722, A0A836FEB1), Uhrf1 (G6Z78_0001742, A0A836FEK3), Mib1_1 (G6Z78_0001023, A0A836FFW3), Kel (G6Z78_0011439, A0A836FG39), Su(dx) (G6Z78_0005846, A0A836FI49), Uba1 (G6Z78_0007164, A0A836FVD7), Ube4b (G6Z78_0007397, A0A836FX59), Dbo (G6Z78_0002658, A0A836J9S3), Herc2 (G6Z78_0011191, A0A836JBL9), Rnf146 (G6Z78_0003665, A0A836JHJ7), Mib2 (G6Z78_0012646, A0A836JLK7), Nedd4 (G6Z78_0001100, A0A836JN22), Bre1 (G6Z78_0004671, A0A836JN25), Hectd1 (G6Z78_0003904, A0A836JNB1), Ltn1 (G6Z78_0004997, A0A836JNV7), Fbxo32 (G6Z78_0011612, A0A836JPS4), Klhl10_1 (G6Z78_0010249, A0A836JQF4), Siah1 (G6Z78_0011309, A0A836JQR0), Dx (G6Z78_0002976, A0A836JRH5), Prkn (G6Z78_0001279, A0A836JRV1), Rad18 (G6Z78_0003342, A0A836JTW5), Cbll1 (G6Z78_0008820, A0A836JU06)
